Ligand: ADAM7
Organism: Callithrix jacchus

Receptors in cell-cell communication lists:
1. ITGA4: listed by ConnectomeDB2025; inferred from the human pair; PMID 15504110
2. ITGB7: listed by ConnectomeDB2025; inferred from the human pair; PMID 15504110